AGORA2 Eubacterium limosum ERR2221373: Glyoxylate and dicarboxylate metabolism
Organism: Eubacterium limosum ERR2221373
8 reactions and 12 genes.

reaction | equation | compartment | EC | gene rule | PMID
Formate Dehydrogenase | Formate + NAD+ → CO2 + NADH | cytosol | 1.2.1.2 | ERR2221373.contigs.RAST.CDS.1606 | -
Glycolate dehydrogenase (NAD) | glyoxylate + H+ + NADH → glycolate + NAD+ | cytosol | 1.1.1.26 | ERR2221373.contigs.RAST.CDS.243 and ERR2221373.contigs.RAST.CDS.243 | -
Glycolate Dehydrogenase (NADP) | glyoxylate + H+ + NADPH → glycolate + NADP+ | cytosol | 1.1.1.79 | ERR2221373.contigs.RAST.CDS.243 and ERR2221373.contigs.RAST.CDS.243 | -
lacaldehyde reductase (S-propane-1,2-diol forming) | H+ + (S)-lactaldehyde + NADH ⇌ (S)-propane-1,2-diol + NAD+ | cytosol | 1.1.1.77 | ERR2221373.contigs.RAST.CDS.720 | -
Phosphoglycolate Phosphatase | 2-phosphonatoglycolate(3-) + H2O → glycolate + phosphate | cytosol | 3.1.3.18 | ERR2221373.contigs.RAST.CDS.3045 or ERR2221373.contigs.RAST.CDS.2759 or ERR2221373.contigs.RAST.CDS.758 or ERR2221373.contigs.RAST.CDS.148 | -
L(+)-tartrate dehydratase | L-tartrate → H2O + Oxaloacetate | cytosol | 4.2.1.32 | ERR2221373.contigs.RAST.CDS.1560 or (ERR2221373.contigs.RAST.CDS.1559 or ERR2221373.contigs.RAST.CDS.671) | -
tartronate semialdehyde reductase irreversible | 2-Hydroxy-3-oxopropanoate + H+ + NADH → D-glycerate + NAD+ | cytosol | - | ERR2221373.contigs.RAST.CDS.1442 or ERR2221373.contigs.RAST.CDS.3875 | -
tartronate semialdehyde reductase, NADP | 2-Hydroxy-3-oxopropanoate + H+ + NADPH ⇌ D-glycerate + NADP+ | cytosol | 1.1.1.60 | ERR2221373.contigs.RAST.CDS.1442 or ERR2221373.contigs.RAST.CDS.3875 | -